Organism: Zea mays
Source: CornCyc table of 20230103 (computationally predicted pathway/genome database)

Steps:
1. uroporphyrinogen-III + 4 H+ => coproporphyrinogen III + 4 CO2 (EC 4.1.1.37)
   enzyme: uroporphyrinogen decarboxylase, encoded by Zm00001d029074, Zm00001eb160660, Zm00001eb358460, Zm00001eb358470, Zm00001eb358500, Zm00001eb358510, Zm00001eb360150
2. coproporphyrinogen III + dioxygen + 2 H+ => protoporphyrinogen IX + 2 CO2 + 2 H2O (EC 1.3.3.3)
   enzyme: coproporphyrinogen III oxidase, encoded by Zm00001d002358, Zm00001d026277
3. protoporphyrinogen IX + 3 dioxygen => protoporphyrin IX + 3 hydrogen peroxide (EC 1.3.3.4)
   enzyme: protoporphyrinogen oxidase, encoded by Zm00001eb078900, Zm00001eb129560, Zm00001eb332380
4. protoporphyrin IX + Fe2+ => protoheme + 2 H+ (EC 4.98.1.1; location: periplasm (sensu Gram-negative Bacteria), cytosol)
   enzyme: ferrochelatase, encoded by Zm00001eb097670, Zm00001eb224970, Zm00001eb229540, Zm00001eb244110

Genes (16): Zm00001d029074, Zm00001eb160660, Zm00001eb358460, Zm00001eb358470, Zm00001eb358500, Zm00001eb358510, Zm00001eb360150, Zm00001d002358, Zm00001d026277, Zm00001eb078900, Zm00001eb129560, Zm00001eb332380, Zm00001eb097670, Zm00001eb224970, Zm00001eb229540, Zm00001eb244110

The pathway described above is: heme b biosynthesis I (aerobic)

Identifier: HEME-BIOSYNTHESIS-II
Pathway class: Heme b Biosynthesis
Part of: superpathway of heme b biosynthesis from glutamate
Linked pathways: heme b -> protoheme + (2E,6E)-farnesyl diphosphate + H2O => ferroheme o + diphosphate; uroporphyrinogen-III -> tetrapyrrole biosynthesis I (from glutamate)
Evidence in the reference record: experimental

Summary (from the reference record of this pathway):
General background: Heme (protoheme, heme b) is an iron-containing prosthetic group found in many essential proteins including cytochromes and heme-containing globins. It is a porphyrin member of the cyclic tetrapyrroles. It is biosynthesized as protoheme, but different derivatives of protoheme can be formed that differ in modifications to the porphyrin ring, including how it is bound to the protein, such as for instance in heme o or heme d. The protoheme biosynthetic pathway shown here for plants is generally found in archae and some bacteria (including ECOLI) [PMID 13680202] [PMID 12177321] [PMID 16093570]. In all these organisms the tetrapyrrole biosynthesis pathway starts with glutamate (see tetrapyrrole biosynthesis I (from glutamate)). Plants biosynthesize heme and compounds derived from heme via glutamate for various biological functions such as photosynthetic and respiratory cytochromes (energy transduction), oxidases (catalase, peroxidase) employed for scavenging reactive oxygen species (ROS), hemoglobin including leghemoglobin (oxygen homeostasis) and cytochrome P450 for the production of specialized (secondary) metabolites [PMID 17416636]. There is a similar pathway for the biosynthesis of heme in E.coli and several other species of bacteria. However, it includes an enzyme, anaerobic coproporphyrinogen III oxidase (EC 1.3.99.22), that can catalyze the transition from coproporphyrinogen III to protoporphyrinogen IX without the need for molecular oxygen. This enzyme is found in many bacteria, but does not appear to be present in archaea or eukarya (the only reference for the enzyme in a eukaryote is in the organism Tetrahymena thermophila, but this finding is based on sequence analysis alone, and has not been verified biochemically) [PMID 12114526]. About the pathway: There are several branchpoints along the way from glutamate to heme that give rise to various other essential, structural related compounds of heme. One branch point at uroporphyrinogen-III leads to biosynthesis of siroheme (see siroheme biosynthesis), a heme-like prosthetic group that is found in only two but indispensable plant enzymes, sulfite and nitrite reductases [PMID 9006913]. A second branch point at protoporphyrin IX leads to biosynthesis of chlorophyll in plants (see 3,8-divinyl-chlorophyllide a biosynthesis I (aerobic, light-dependent)) and bacteriochlorophyll in photosynthetic bacteria. Two enzymes at that branchpoint, i.e. ferrochelatase [PMID 17416636] and Mg-chelatase decide whether protoporphyrin IX is channeled towards Mg-containing chlorophyllides or Fe-containing hemes. The two ferrochelatases (FC1 and FC2) found in Arabidopsis thaliana have been identified and characterized. The difference in expression pattern and localization between the two ferrochelatases has been interpreted as a division of the corresponding function. FC1 has been shown to be co-expressed with the entry enzyme of the tetrapyrrole biosynthesis I (from glutamate), i.e. glutamyl-tRNA reductase (HEMA2) and is involved under normal conditions in heme biosynthesis in non-photosynthetic tissues. However, under oxidative stress, FC1 together with HEMA2 is induced in photosynthetic tissues and contributes to heme supply for defensive hemoproteins such as cytochrome P450's. The other cooperative pair, i.e. FC2 and HEMA1 is involved under normal conditions in heme biosynthesis in photosynthetic tissues [PMID 17416636]. Two more enzymes involved in the heme biosynthesis have been characterized in Arabidopsis thaliana so far. Coproporphyrinogen III oxidase, which forms protoporphyrinogen IX by oxidative decarboxylation and protoporphyrinogen oxidase generating protoporphyrin IX the aforementioned branchpoint compound of the pathway [PMID 8982084].
